# Purine metabolism - Priestia aryabhattai
KEGG pathway parh00230
Organism: Priestia aryabhattai (Prokaryotes > Bacteria > Bacilli > Priestia)
Derived from the reference map by orthology, which does not show that the pathway is active here.
Only part of this genome's gene assignments is listed here.
Class: Metabolism > Nucleotide metabolism

## De novo purine biosynthesis, PRPP + glutamine => IMP (module M00048, complete in this genome)
1) 5-Phospho-alpha-D-ribose 1-diphosphate + L-Glutamine => 5-Phosphoribosylamine. 5-Phosphoribosylamine + Diphosphate + L-Glutamate <=> L-Glutamine + 5-Phospho-alpha-D-ribose 1-diphosphate + H2O (R01072, EC 2.4.2.14). Catalysed by amidophosphoribosyltransferase: purF (I5S86_08690).
2) 5-Phosphoribosylamine => 5'-Phosphoribosylglycinamide. ATP + 5-Phosphoribosylamine + Glycine <=> ADP + Orthophosphate + 5'-Phosphoribosylglycinamide (R04144, EC 6.3.4.13). Catalysed by phosphoribosylamine---glycine ligase: purD (I5S86_25770).
3) 5'-Phosphoribosylglycinamide => 5'-Phosphoribosyl-N-formylglycinamide. 10-Formyltetrahydrofolate + 5'-Phosphoribosylglycinamide <=> Tetrahydrofolate + 5'-Phosphoribosyl-N-formylglycinamide (R04325, EC 2.1.2.2). Catalysed by phosphoribosylglycinamide formyltransferase 1: purN (I5S86_07180). Alternatively: Formate + ATP + 5'-Phosphoribosylglycinamide <=> ADP + Orthophosphate + 5'-Phosphoribosyl-N-formylglycinamide (R06974, EC 6.3.1.21). Catalysed by phosphoribosylglycinamide formyltransferase 2: purT (I5S86_23475).
4) 5'-Phosphoribosyl-N-formylglycinamide => 2-(Formamido)-N1-(5'-phosphoribosyl)acetamidine. ATP + 5'-Phosphoribosyl-N-formylglycinamide + L-Glutamine + H2O <=> ADP + Orthophosphate + 2-(Formamido)-N1-(5'-phosphoribosyl)acetamidine + L-Glutamate (R04463, EC 6.3.5.3). Catalysed by phosphoribosylformylglycinamidine synthase: purL (I5S86_23610).
5) 2-(Formamido)-N1-(5'-phosphoribosyl)acetamidine => Aminoimidazole ribotide. ATP + 2-(Formamido)-N1-(5'-phosphoribosyl)acetamidine <=> ADP + Orthophosphate + Aminoimidazole ribotide (R04208, EC 6.3.3.1). Catalysed by phosphoribosylformylglycinamidine cyclo-ligase: purM (I5S86_07185).
6) Aminoimidazole ribotide => 5-Carboxyamino-1-(5-phospho-D-ribosyl)imidazole. Reaction R07404.
7) 5-Carboxyamino-1-(5-phospho-D-ribosyl)imidazole <=> 1-(5-Phospho-D-ribosyl)-5-amino-4-imidazolecarboxylate (R07405, EC 5.4.99.18). Catalysed by 5-(carboxyamino)imidazole ribonucleotide mutase: purE (I5S86_01395).
8) 1-(5-Phospho-D-ribosyl)-5-amino-4-imidazolecarboxylate <=> 1-(5'-Phosphoribosyl)-5-amino-4-(N-succinocarboxamide)-imidazole. ATP + 1-(5-Phospho-D-ribosyl)-5-amino-4-imidazolecarboxylate + L-Aspartate <=> ADP + Orthophosphate + 1-(5'-Phosphoribosyl)-5-amino-4-(N-succinocarboxamide)-imidazole (R04591, EC 6.3.2.6). Catalysed by phosphoribosylaminoimidazole-succinocarboxamide synthase: purC (I5S86_22360).
9) 1-(5'-Phosphoribosyl)-5-amino-4-(N-succinocarboxamide)-imidazole <=> 1-(5'-Phosphoribosyl)-5-amino-4-imidazolecarboxamide. 1-(5'-Phosphoribosyl)-5-amino-4-(N-succinocarboxamide)-imidazole <=> Fumarate + 1-(5'-Phosphoribosyl)-5-amino-4-imidazolecarboxamide (R04559, EC 4.3.2.2). Catalysed by adenylosuccinate lyase: purB (I5S86_19900).
10) 1-(5'-Phosphoribosyl)-5-amino-4-imidazolecarboxamide => 1-(5'-Phosphoribosyl)-5-formamido-4-imidazolecarboxamide. 10-Formyltetrahydrofolate + 1-(5'-Phosphoribosyl)-5-amino-4-imidazolecarboxamide <=> Tetrahydrofolate + 1-(5'-Phosphoribosyl)-5-formamido-4-imidazolecarboxamide (R04560, EC 2.1.2.3). Catalysed by phosphoribosylaminoimidazolecarboxamide formyltransferase / IMP cyclohydrolase: purH (I5S86_25765).
11) 1-(5'-Phosphoribosyl)-5-formamido-4-imidazolecarboxamide <=> IMP. IMP + H2O <=> 1-(5'-Phosphoribosyl)-5-formamido-4-imidazolecarboxamide (R01127, EC 3.5.4.10). Catalysed by phosphoribosylaminoimidazolecarboxamide formyltransferase / IMP cyclohydrolase: purH.

## Adenine ribonucleotide degradation, AMP => Urate (module M00958, complete in this genome)
1) AMP => IMP. Reaction R00181.
2) IMP => Inosine. IMP + H2O <=> Inosine + Orthophosphate (R01126, EC 3.1.3.5, 3.1.3.-). Catalysed by 5'/3'-nucleotidase: surE (I5S86_22965); GMP/IMP 5'-nucleotidase: yrfG (I5S86_27630).
3) From the substrate of step 1: AMP => Adenosine. AMP + H2O <=> Adenosine + Orthophosphate (R00183, EC 3.1.3.5). Catalysed by 5'/3'-nucleotidase: surE.
4) Adenosine => Inosine. Adenosine + H2O <=> Inosine + Ammonia (R01560, EC 3.5.4.4). Catalysed by purine-nucleoside/S-methyl-5'-thioadenosine phosphorylase / adenosine deaminase: pgeF (I5S86_25420).
5) Inosine <=> Hypoxanthine. Inosine + Orthophosphate <=> Hypoxanthine + alpha-D-Ribose 1-phosphate (R01863, EC 2.4.2.1). Catalysed by purine-nucleoside/S-methyl-5'-thioadenosine phosphorylase / adenosine deaminase: pgeF; purine/pyrimidine-nucleoside phosphorylase: I5S86_20655.
6) Hypoxanthine => Xanthine. Hypoxanthine + NAD+ + H2O <=> Xanthine + NADH + H+ (R01768, EC 1.17.1.4). Catalysed by xanthine dehydrogenase YagR molybdenum-binding subunit: I5S86_15755; xanthine dehydrogenase small subunit: xdhA (I5S86_20795); xanthine dehydrogenase large subunit: xdhB (I5S86_20800); xanthine dehydrogenase YagT iron-sulfur-binding subunit: I5S86_15745.
7) Xanthine => Urate. Xanthine + NAD+ + H2O <=> Urate + NADH + H+ (R02103, EC 1.17.1.4). Catalysed by xanthine dehydrogenase YagR molybdenum-binding subunit: I5S86_15755; xanthine dehydrogenase small subunit: xdhA; xanthine dehydrogenase large subunit: xdhB; xanthine dehydrogenase YagT iron-sulfur-binding subunit: I5S86_15745.

## Guanine ribonucleotide biosynthesis, IMP => GDP,GTP (module M00050, complete in this genome)
1) IMP => Xanthosine 5'-phosphate. IMP + NAD+ + H2O <=> Xanthosine 5'-phosphate + NADH + H+ (R01130, EC 1.1.1.205). Catalysed by IMP dehydrogenase: guaB (I5S86_23640).
2) Xanthosine 5'-phosphate => GMP. ATP + Xanthosine 5'-phosphate + Ammonia <=> AMP + Diphosphate + GMP (R01230, EC 6.3.5.2). Catalysed by GMP synthase (glutamine-hydrolysing): guaA (I5S86_23635). Alternatively: ATP + Xanthosine 5'-phosphate + L-Glutamine + H2O <=> AMP + Diphosphate + GMP + L-Glutamate (R01231, EC 6.3.5.2). Catalysed by GMP synthase (glutamine-hydrolysing): guaA.
3) GMP <=> GDP. ATP + GMP <=> ADP + GDP (R00332, EC 2.7.4.8). Catalysed by guanylate kinase: gmk (I5S86_01600).
4) GDP <=> GTP. ATP + GDP <=> ADP + GTP (R00330, EC 2.7.4.6). Catalysed by nucleoside-diphosphate kinase: ndk (I5S86_24355).

## Guanine ribonucleotide degradation, GMP => Urate (module M00959, complete in this genome)
1) GMP => Guanosine. GMP + H2O <=> Guanosine + Orthophosphate (R01227, EC 3.1.3.5, 3.1.3.-). Catalysed by 5'/3'-nucleotidase: surE; GMP/IMP 5'-nucleotidase: yrfG.
2) Guanosine <=> Guanine. Guanosine + Orthophosphate <=> Guanine + alpha-D-Ribose 1-phosphate (R02147, EC 2.4.2.1). Catalysed by purine-nucleoside/S-methyl-5'-thioadenosine phosphorylase / adenosine deaminase: pgeF; purine/pyrimidine-nucleoside phosphorylase: I5S86_20655.
3) Guanine => Xanthine. Guanine + H2O <=> Xanthine + Ammonia (R01676, EC 3.5.4.3). Catalysed by guanine deaminase: guaD (I5S86_20810).
4) Xanthine => Urate. Reaction R02103 (I5S86_15755, xdhA, xdhB, I5S86_15745), as in step 7 of module M00958.

## Adenine ribonucleotide biosynthesis, IMP => ADP,ATP (module M00049, complete in this genome)
1) IMP => N6-(1,2-Dicarboxyethyl)-AMP. Reaction R01135.
2) N6-(1,2-Dicarboxyethyl)-AMP => AMP. N6-(1,2-Dicarboxyethyl)-AMP <=> Fumarate + AMP (R01083, EC 4.3.2.2). Catalysed by adenylosuccinate lyase: purB.
3) AMP <=> ADP. ATP + AMP <=> 2 ADP (R00127, EC 2.7.4.3). Catalysed by adenylate kinase: adk (I5S86_23245).
4) ADP <=> ATP. ATP + NDP <=> ADP + Nucleoside triphosphate (R00331, EC 2.7.4.6). Catalysed by nucleoside-diphosphate kinase: ndk.

## Purine degradation, xanthine => urea (module M00546, partly present)
1) Xanthine => Urate. Reaction R02103 (I5S86_15755, xdhA, xdhB, I5S86_15745), as in step 7 of module M00958.
2) Urate => 5-Hydroxyisourate. Reaction R02106 or R09514.
3) 5-Hydroxyisourate => 5-Hydroxy-2-oxo-4-ureido-2,5-dihydro-1H-imidazole-5-carboxylate. 5-Hydroxyisourate + H2O <=> 5-Hydroxy-2-oxo-4-ureido-2,5-dihydro-1H-imidazole-5-carboxylate (R06601, EC 3.5.2.17). Catalysed by 5-hydroxyisourate hydrolase: uraH (I5S86_20830).
4) 5-Hydroxy-2-oxo-4-ureido-2,5-dihydro-1H-imidazole-5-carboxylate => (S)-Allantoin. 5-Hydroxy-2-oxo-4-ureido-2,5-dihydro-1H-imidazole-5-carboxylate <=> (S)-Allantoin + CO2 (R06604, EC 4.1.1.97). Catalysed by 2-oxo-4-hydroxy-4-carboxy-5-ureidoimidazoline decarboxylase: uraD (I5S86_20840).
5) (S)-Allantoin <=> Allantoate. (S)-Allantoin + H2O <=> Allantoate (R02425, EC 3.5.2.5). Catalysed by allantoinase: puuE (I5S86_20835).
6) Allantoate <=> Urea. Reaction R02422.

## Further reactions
- 1-(5'-Phosphoribosyl)-5-amino-4-imidazolecarboxamide <=> 5-Amino-4-imidazolecarboxyamide. 1-(5'-Phosphoribosyl)-5-amino-4-imidazolecarboxamide + Diphosphate <=> 5-Amino-4-imidazolecarboxyamide + 5-Phospho-alpha-D-ribose 1-diphosphate (R04378, EC 2.4.2.7). Catalysed by adenine phosphoribosyltransferase: I5S86_20740.
- AMP => Adenine. AMP + H2O <=> Adenine + D-Ribose 5-phosphate (R00182, EC 3.2.2.4). Catalysed by AMP nucleosidase: amn (I5S86_04100); pyrimidine/purine-5'-nucleotide nucleosidase: I5S86_12665.
- dAMP <=> dADP. ATP + dAMP <=> ADP + dADP (R01547, EC 2.7.4.3). Catalysed by adenylate kinase: adk.
- dADP <=> dATP. ATP + dADP <=> ADP + dATP (R01137, EC 2.7.4.6). Catalysed by nucleoside-diphosphate kinase: ndk.
- dAMP <=> Deoxyadenosine. dAMP + H2O <=> Deoxyadenosine + Orthophosphate (R02088, EC 3.1.3.5). Catalysed by 5'/3'-nucleotidase: surE.
- AMP <=> Adenine. AMP + Diphosphate <=> Adenine + 5-Phospho-alpha-D-ribose 1-diphosphate (R00190, EC 2.4.2.7). Catalysed by adenine phosphoribosyltransferase: I5S86_20740.
- Adenosine <=> Adenine. Adenosine + Orthophosphate <=> Adenine + alpha-D-Ribose 1-phosphate (R01561, EC 2.4.2.1). Catalysed by purine-nucleoside/S-methyl-5'-thioadenosine phosphorylase / adenosine deaminase: pgeF; purine/pyrimidine-nucleoside phosphorylase: I5S86_20655.
- Xanthosine 5'-phosphate => Xanthosine. Xanthosine 5'-phosphate + H2O <=> Xanthosine + Orthophosphate (R02719, EC 3.1.3.5). Catalysed by 5'/3'-nucleotidase: surE.
- Xanthosine <=> Xanthine. Xanthosine + Orthophosphate <=> Xanthine + alpha-D-Ribose 1-phosphate (R02297, EC 2.4.2.1). Catalysed by purine/pyrimidine-nucleoside phosphorylase: I5S86_20655.
- Urea => HCO3- + Ammonia. Urea + 2 H2O <=> HCO3- + 2 Ammonia (R13420, EC 3.5.1.5). Catalysed by urease subunit alpha: ureC (I5S86_13055).
- Carbamoyl phosphate => HCO3- + Ammonia. ATP + Ammonia + HCO3- <=> ADP + Carbamoyl phosphate + H2O (R00150, EC 2.7.2.2). Catalysed by carbamate kinase: arcC (I5S86_23830).
- P1,P4-Bis(5'-adenosyl)tetraphosphate => ADP. P1,P4-Bis(5'-adenosyl)tetraphosphate + H2O <=> 2 ADP (R00125, EC 3.6.1.41). Catalysed by bis(5'-nucleosyl)-tetraphosphatase (symmetrical): I5S86_26805.
- ATP => AMP. ATP + H2O <=> AMP + Diphosphate (R00087, EC 3.6.1.9). Catalysed by nucleoside triphosphate diphosphatase: mazG (I5S86_07160).
- 3',5'-Cyclic AMP => AMP. 3',5'-Cyclic AMP + H2O <=> AMP (R00191, EC 3.1.4.53). Catalysed by 3',5'-cyclic-AMP phosphodiesterase: cpdA (I5S86_26250).
- dGDP <=> dGTP. ATP + dGDP <=> ADP + dGTP (R01857, EC 2.7.4.6). Catalysed by nucleoside-diphosphate kinase: ndk.
- dGTP => dGMP. dGTP + H2O <=> dGMP + Diphosphate (R01855, EC 3.6.1.-). Catalysed by XTP/dITP diphosphohydrolase: rdgB (I5S86_02715).
- dGMP <=> Deoxyguanosine. dGMP + H2O <=> Deoxyguanosine + Orthophosphate (R01968, EC 3.1.3.5). Catalysed by 5'/3'-nucleotidase: surE.
- dGMP <=> dGDP. ATP + dGMP <=> ADP + dGDP (R02090, EC 2.7.4.8). Catalysed by guanylate kinase: gmk.
- N6-Succino-2-amino-2'-deoxyadenylate => dZMP. N6-Succino-2-amino-2'-deoxyadenylate <=> dZMP + Fumarate (R12851, EC 4.3.2.2). Catalysed by adenylosuccinate lyase: purB.
- dZMP => dZDP. dZMP + ATP <=> dZDP + ADP (R12852, EC 2.7.4.8). Catalysed by guanylate kinase: gmk.
- dZDP => dZTP. dZDP + ATP <=> dZTP + ADP (R12853, EC 2.7.4.6). Catalysed by nucleoside-diphosphate kinase: ndk.
- GTP => GMP. GTP + H2O <=> GMP + Diphosphate (R00426, EC 3.6.1.9). Catalysed by nucleoside triphosphate diphosphatase: mazG.
- GTP => Guanosine 3'-diphosphate 5'-triphosphate. ATP + GTP <=> AMP + Guanosine 3'-diphosphate 5'-triphosphate (R00429, EC 2.7.6.5). Catalysed by GTP pyrophosphokinase: relA (I5S86_07155); GTP diphosphokinase / guanosine-3',5'-bis(diphosphate) 3'-diphosphatase: spoT (I5S86_01570).
- Guanosine 3'-diphosphate 5'-triphosphate <=> Guanosine 3',5'-bis(diphosphate). Guanosine 3'-diphosphate 5'-triphosphate + H2O <=> Guanosine 3',5'-bis(diphosphate) + Orthophosphate (R03409, EC 3.6.1.11, 3.6.1.40). Catalysed by exopolyphosphatase / guanosine-5'-triphosphate,3'-diphosphate pyrophosphatase: ppx (I5S86_27965).
- Guanosine 3',5'-bis(diphosphate) <=> GDP. Guanosine 3',5'-bis(diphosphate) + H2O <=> GDP + Diphosphate (R00336, EC 3.1.7.2). Catalysed by GTP diphosphokinase / guanosine-3',5'-bis(diphosphate) 3'-diphosphatase: spoT.
- IDP <=> ITP. ATP + IDP <=> ADP + ITP (R00722, EC 2.7.4.6). Catalysed by nucleoside-diphosphate kinase: ndk.
- ITP => IMP. ITP + H2O <=> IMP + Diphosphate (R00720, EC 3.6.1.66). Catalysed by XTP/dITP diphosphohydrolase: rdgB; nucleoside triphosphate diphosphatase: mazG.
- ADP-ribose => D-Ribose 5-phosphate. ADP-ribose + H2O <=> AMP + D-Ribose 5-phosphate (R01054, EC 3.6.1.-). Catalysed by ADP compounds hydrolase: nudE (I5S86_27625).
- alpha-D-Ribose 1-phosphate <=> D-Ribose 5-phosphate (R01057, EC 5.4.2.2). Catalysed by phosphoglucomutase: I5S86_16350; phosphomannomutase / phosphoglucomutase: I5S86_01630, I5S86_07745.
- XTP => Xanthosine 5'-phosphate. XTP + H2O <=> Xanthosine 5'-phosphate + Diphosphate (R02720, EC 3.6.1.66). Catalysed by XTP/dITP diphosphohydrolase: rdgB.
- dIDP <=> dITP. ATP + dIDP <=> ADP + dITP (R03530, EC 2.7.4.6). Catalysed by nucleoside-diphosphate kinase: ndk.
- dITP => 2'-Deoxyinosine 5'-phosphate. dITP + H2O <=> 2'-Deoxyinosine 5'-phosphate + Diphosphate (R03531, EC 3.6.1.66). Catalysed by XTP/dITP diphosphohydrolase: rdgB.
- 3'-AMP => Adenosine. 3'-AMP + H2O <=> Adenosine + Orthophosphate (R01562, EC 3.1.3.6). Catalysed by 5'/3'-nucleotidase: surE.
- Guanosine 3'-phosphate => Guanosine. Guanosine 3'-phosphate + H2O <=> Guanosine + Orthophosphate (R02148, EC 3.1.3.6). Catalysed by 5'/3'-nucleotidase: surE.
- Sulfate => Adenylyl sulfate. ATP + Sulfate <=> Diphosphate + Adenylyl sulfate (R00529, EC 2.7.7.4). Catalysed by bifunctional enzyme CysN/CysC: cysN (I5S86_05595); sulfate adenylyltransferase subunit 2: cysD (I5S86_05590).
- Adenylyl sulfate => 3'-Phosphoadenylyl sulfate. ATP + Adenylyl sulfate <=> ADP + 3'-Phosphoadenylyl sulfate (R00509, EC 2.7.1.25). Catalysed by adenylylsulfate kinase: cysC (I5S86_04305); bifunctional enzyme CysN/CysC: cysN.

## Modules complete in this genome
- De novo purine biosynthesis, PRPP + glutamine => IMP (M00048)
- Adenine ribonucleotide biosynthesis, IMP => ADP,ATP (M00049)
- Guanine ribonucleotide biosynthesis, IMP => GDP,GTP (M00050)
- Guanine ribonucleotide degradation, GMP => Urate (M00959)
- Adenine ribonucleotide degradation, AMP => Urate (M00958)
